One subsystem of EMBL GEMs Methylobacter tundripaludum SV96, a genome-scale metabolic model of Methylobacter tundripaludum SV96: 137 reactions and 123 genes.
The model file names no subsystems; reactions are grouped by the subsystem or pathway that their identifiers have in BiGG, VMH, KEGG or MetaCyc, so a group may be only a fragment of its pathway.

- Chorismate + L-Glutamine → 4-amino-4-deoxychorismate + L-Glutamate in the cytosol. 4-amino-4-deoxychorismate synthase (EC 2.6.1.85), encoded by (WP_006890603.1 and WP_006890604.1) or (WP_006890603.1 and WP_006893583.1).
- 4-amino-4-deoxychorismate → 4-Aminobenzoate + H+ + Pyruvate in the cytosol. 4-aminobenzoate synthase (EC 4.1.3.38), encoded by WP_006890006.1 or WP_006890007.1.
- 4-Aminobenzoate + 6-hydroxymethyl-dihydropterin pyrophosphate → Dihydropteroate + Diphosphate in the cytosol. Dihydropteroate synthase (EC 2.5.1.15), encoded by WP_006893989.1.
- ATP + Dihydropteroate + L-Glutamate → ADP + 7,8-Dihydrofolate + H+ + Phosphate in the cytosol. Dihydrofolate synthase (EC 6.3.2.17), encoded by WP_006890068.1 or WP_006893989.1.
- 7,8-Dihydrofolate + H+ + NADPH ⇌ NADP+ + 5,6,7,8-Tetrahydrofolate in the cytosol. Dihydrofolate reductase (EC 1.5.1.3), encoded by WP_006891260.1.
- Glyceraldehyde 3-phosphate + H+ + Pyruvate → CO2 + 1-deoxy-D-xylulose 5-phosphate in the cytosol. 1-deoxy-D-xylulose 5-phosphate synthase (EC 2.2.1.7), encoded by WP_006889886.1.
- 1-deoxy-D-xylulose 5-phosphate + H+ + NADPH → 2-C-methyl-D-erythritol 4-phosphate + NADP+ in the cytosol. 1-deoxy-D-xylulose reductoisomerase (EC 1.1.1.267), encoded by WP_006889950.1.
- 2-C-methyl-D-erythritol 4-phosphate + CTP + H+ → 4-(cytidine 5'-diphospho)-2-C-methyl-D-erythritol + Diphosphate in the cytosol. 2-C-methyl-D-erythritol 4-phosphate cytidylyltransferase (EC 2.7.7.60), encoded by WP_006893769.1.
- 4-(cytidine 5'-diphospho)-2-C-methyl-D-erythritol + ATP → 2-phospho-4-(cytidine 5'-diphospho)-2-C-methyl-D-erythritol + ADP + H+ in the cytosol. 4-(cytidine 5'-diphospho)-2-C-methyl-D-erythritol kinase (EC 2.7.1.148), encoded by WP_006890508.1.
- 2-phospho-4-(cytidine 5'-diphospho)-2-C-methyl-D-erythritol → 2-C-methyl-D-erythritol 2,4-cyclodiphosphate + CMP in the cytosol. 2-C-methyl-D-erythritol 2,4-cyclodiphosphate synthase (EC 4.6.1.12), encoded by WP_006893770.1.
- 2-C-methyl-D-erythritol 2,4-cyclodiphosphate + NADH → 1-hydroxy-2-methyl-2-(E)-butenyl 4-diphosphate + H2O + NAD+ in the cytosol. 2C-methyl-D-erythritol 2,4 cyclodiphosphate dehydratase, encoded by WP_006892625.1 or WP_006893529.1.
- H+ + 1-hydroxy-2-methyl-2-(E)-butenyl 4-diphosphate + NADH → Dimethylallyl diphosphate + H2O + NAD+ in the cytosol. 1-hydroxy-2-methyl-2-(E)-butenyl 4-diphosphate reductase (dmpp) (EC 1.17.1.2), encoded by WP_006889269.1 or WP_006893892.1.
- Dimethylallyl diphosphate + Isopentenyl diphosphate → Geranyl diphosphate + Diphosphate in the cytosol. Dimethylallyltranstransferase (EC 2.5.1.1), encoded by WP_006889931.1.
- Geranyl diphosphate + Isopentenyl diphosphate → Farnesyl diphosphate + Diphosphate in the cytosol. Geranyltranstransferase (EC 2.5.1.10), encoded by WP_006889234.1 or WP_006889931.1.
- Farnesyl diphosphate + H2O + Protoheme → Heme O + Diphosphate in the cytosol. Heme O synthase (EC 2.5.1.-), encoded by WP_006893387.1.
- Farnesyl diphosphate + 5 Isopentenyl diphosphate → All-trans-Octaprenyl diphosphate + 5 Diphosphate in the cytosol. Octaprenyl pyrophosphate synthase (EC 2.5.1.90), encoded by WP_006890857.1.
- 1,4-Dihydroxy-2-naphthoate + All-trans-Octaprenyl diphosphate → 2-Demethylmenaquinone 8 + CO2 + H+ + Diphosphate in the cytosol. 1,4-dihydroxy-2-naphthoate octaprenyltransferase, no gene assigned.
- 2-Demethylmenaquinone 8 + S-Adenosyl-L-methionine → S-Adenosyl-L-homocysteine + H+ + Menaquinone 8 in the cytosol. S-adenosylmethione:2-demethylmenaquinone methyltransferase, encoded by WP_006889268.1 or WP_006891965.1.
- L-Aspartate + Menaquinone 8 → H+ + Iminoaspartate + Menaquinol 8 in the cytosol. L-aspartate oxidase, encoded by WP_006889507.1.
- Dihydroxyacetone phosphate + Iminoaspartate → 2 H2O + Phosphate + Quinolinate in the cytosol. Quinolinate synthase (EC 2.5.1.72), encoded by WP_006893934.1.
- 2 H+ + 5-Phospho-alpha-D-ribose 1-diphosphate + Quinolinate → CO2 + Nicotinate D-ribonucleotide + Diphosphate in the cytosol. Nicotinate-nucleotide diphosphorylase (carboxylating) (EC 2.4.2.19), encoded by WP_006890693.1.
- 4-Hydroxybenzoate + All-trans-Octaprenyl diphosphate → 3-Octaprenyl-4-hydroxybenzoate + Diphosphate in the cytosol. Hydroxybenzoate octaprenyltransferase (EC 2.5.1.39), encoded by WP_006890361.1.
- 3-Octaprenyl-4-hydroxybenzoate + H+ → 2-Octaprenylphenol + CO2 in the cytosol. Octaprenyl-hydroxybenzoate decarboxylase (EC 4.1.1.98), encoded by WP_006891824.1 or WP_006892368.1 or (WP_006891824.1 and WP_006892368.1).
- 2-Octaprenylphenol + 0.5 O2 → 2-Octaprenyl-6-hydroxyphenol in the cytosol. 2-Octaprenylphenol hydroxylase, encoded by WP_006891961.1.
- Farnesyl diphosphate + 8 Isopentenyl diphosphate → 8 Diphosphate + Undecaprenyl diphosphate in the cytosol. Undecaprenyl diphosphate synthase (EC 2.5.1, 2.5.1.31, 2.5.1.), encoded by WP_006889234.1 or WP_006889948.1.
- Isopentenyl diphosphate ⇌ Dimethylallyl diphosphate in the cytosol. Isopentenyl-diphosphate D-isomerase (EC 5.3.3.2), encoded by WP_006893047.1.
- H+ + 1-hydroxy-2-methyl-2-(E)-butenyl 4-diphosphate + NADH → H2O + Isopentenyl diphosphate + NAD+ in the cytosol. 1-hydroxy-2-methyl-2-(E)-butenyl 4-diphosphate reductase (ipdp) (EC 1.17.1.2), encoded by WP_006889269.1 or WP_006893892.1.
- 2-C-methyl-D-erythritol 2,4-cyclodiphosphate + 2 Flavodoxin reduced + H+ → 2 Flavodoxin semi oxidized + 1-hydroxy-2-methyl-2-(E)-butenyl 4-diphosphate + H2O in the cytosol. 2C-methyl-D-erythritol 2,4 cyclodiphosphate dehydratase, encoded by WP_006892541.1 and WP_006893529.1.
- 1-deoxy-D-xylulose 5-phosphate + NAD+ + O-Phospho-4-hydroxy-L-threonine → CO2 + H+ + 2 H2O + NADH + Pyridoxine 5'-phosphate + Phosphate in the cytosol. Pyridoxine 5'-phosphate synthase, encoded by WP_006889247.1 and WP_006890293.1.
- NAD+ + Pyridoxine 5'-phosphate → H+ + NADH + Pyridoxal 5'-phosphate in the cytosol. Pyridoxine 5'-phosphate oxidase (anaerboic, no gene assigned.
- D-Alanine + Pyridoxal 5'-phosphate → Pyridoxamine 5'-phosphate + Pyruvate in the cytosol. D-alanine transaminase, encoded by WP_006890588.1.
- H2O + O2 + Pyridoxamine 5'-phosphate → Hydrogen peroxide + Ammonium + Pyridoxal 5'-phosphate in the cytosol. Pyridoxamine 5'-phosphate oxidase (EC 1.4.3.5), no gene assigned.
- L-Alanine + Pyridoxal 5'-phosphate → Pyridoxamine 5'-phosphate + Pyruvate in the cytosol. Alanine transaminase, encoded by WP_006890588.1.
- ATP + L-Cysteine + 1-deoxy-D-xylulose 5-phosphate + L-Tyrosine → 4-Methyl-5-(2-phosphoethyl)-thiazole + L-Alanine + AMP + CO2 + H+ + H2O + Diphosphate + 4-Hydroxy-benzyl alcohol in the cytosol. Thiazole phosphate synthesis, encoded by WP_006890082.1 or WP_006891859.1.
- 2-Methyl-4-amino-5-hydroxymethylpyrimidine diphosphate + 4-Methyl-5-(2-phosphoethyl)-thiazole + H+ → Diphosphate + Thiamin monophosphate in the cytosol. Thiamine-phosphate diphosphorylase (EC 2.5.1.3), encoded by WP_040581557.1.
- ATP + Thiamin monophosphate → ADP + Thiamine diphosphate in the cytosol. Thiamine-phosphate kinase (EC 2.7.4.16), encoded by WP_006890082.1 or WP_006893265.1.
- H2O + Thiamine diphosphate → H+ + Phosphate + Thiamin monophosphate in the cytosol. Thiamin pyrophosphatase (EC 3.6.1.15), encoded by WP_006889825.1.
- ATP + Dehydroglycine + 1-deoxy-D-xylulose 5-phosphate + H+ + IscS with bound sulfur + NADPH → 4-Methyl-5-(2-phosphoethyl)-thiazole + AMP + CO2 + 2 H2O + IscS sulfur acceptor protein + NADP+ + Diphosphate in the cytosol. Thiazole phosphate synthesis, no gene assigned.
- L-Cysteine + IscS sulfur acceptor protein → L-Alanine + IscS with bound sulfur in the cytosol. ISC Cysteine desulfuration, encoded by WP_006889251.1 or WP_006892552.1 or WP_006893782.1.
- [2Fe-1S] desulfurated iron-sulfur cluster + IscS with bound sulfur + IscU scaffold protein → 4 H+ + IscS sulfur acceptor protein + IscU with bound [2Fe-2S] cluster in the cytosol. ISC [2Fe-2S] regeneration, encoded by (WP_006889251.1 and WP_006892553.1) or (WP_006892552.1 and WP_006892553.1) or (WP_006893782.1 and WP_006894083.1).
- FADH2 + 2 Fe2+ + 2 IscS with bound sulfur + IscU with bound [2Fe-2S] cluster → FAD + 6 H+ + 2 IscS sulfur acceptor protein + IscU with two bound [2Fe-2S] clusters in the cytosol. ISC [2Fe-2S] Synthesis II, encoded by (WP_006889251.1 and WP_006892553.1) or (WP_006892552.1 and WP_006892553.1).
- FADH2 + 2 H+ + IscU with two bound [2Fe-2S] clusters → FAD + IscU with bound [4Fe-4S] cluster in the cytosol. ISC [4Fe-4S] Reduction, encoded by WP_006894083.1 or (WP_006889251.1 and WP_006892553.1) or (WP_006892552.1 and WP_006892553.1).
- 4 H+ + IscU with bound [4Fe-4S] cluster → [4Fe-4S] iron-sulfur cluster + IscU scaffold protein in the cytosol. ISC [4Fe-4S] Transfer, encoded by (WP_006889250.1 and WP_006894083.1) or (WP_006889251.1 and WP_006892553.1) or (WP_006892552.1 and WP_006892553.1).
- [4Fe-4S] iron-sulfur cluster + 2 S-Adenosyl-L-methionine + H+ + NAD+ + Octanoate (protein bound) → [2Fe-2S] iron-sulfur cluster + 2 5'-Deoxyadenosine + 2 Fe2+ + Lipoate (protein bound) + 2 L-Methionine + NADH in the cytosol. Lipoate synthase, encoded by WP_006890557.1.
- [2Fe-2S] iron-sulfur cluster + S-Adenosyl-L-methionine + Dethiobiotin → [2Fe-1S] desulfurated iron-sulfur cluster + Biotin + 5'-Deoxyadenosine + H+ + L-Methionine in the cytosol. Biotin synthase, encoded by WP_006889355.1.
- Dethiobiotin + 2 Sulfur ⇌ Biotin + Hydrogen sulfide in the cytosol. Biotin synthase (EC 2.8.1.6), no gene assigned.
- 5'-Deoxyadenosine + H2O → 5'-deoxyribose + Adenine in the cytosol. 5'-deoxyadenosine nuclosidase, no gene assigned.
- Fe2+ + Protoporphyrin → 2 H+ + Protoheme in the cytosol. Ferrochelatase (EC 4.99.1.1), encoded by WP_006893196.1.
- Fe2+ + Sirohydrochlorin → 3 H+ + Siroheme in the cytosol. Sirohydrochlorin ferrochelatase (EC 4.99.1.4), encoded by WP_006890374.1.
- 4 H+ + IscU with bound [2Fe-2S] cluster → [2Fe-2S] iron-sulfur cluster + IscU scaffold protein in the cytosol. ISC [2Fe-2S] Transfer, encoded by (WP_006889250.1 and WP_006894083.1) or (WP_006889251.1 and WP_006892553.1) or (WP_006892552.1 and WP_006892553.1).
- IscS with bound sulfur + MoaD Protein with bound AMP + NADH → AMP + IscS sulfur acceptor protein + MoaD Protein with thiocarboxylate + NAD+ in the cytosol. MoaD sulfuration (nadh, assumed), encoded by WP_006891767.1 and WP_006893782.1.
- Cyclic pyranopterin monophosphate + Cu2+ + 2 MoaD Protein with thiocarboxylate → 5 H+ + 2 MoaD Protein with carboxylate + Molybdopterin in the cytosol. Molybdopterin synthase, encoded by WP_006891767.1 and WP_006891768.1.
- ATP + H+ + MoaD Protein with carboxylate → MoaD Protein with bound AMP + Diphosphate in the cytosol. Molybdopterin synthase sulfurylase, encoded by WP_006892361.1.
- ATP + H+ + Molybdopterin → Adenylated molybdopterin + Diphosphate in the cytosol. Molybdopterin adenylyltransferase (EC 2.7.7.75), encoded by WP_006890750.1.
- Molybdenum cofactor + Adenylated molybdopterin → AMP + Bis-molybdenum cofactor + Cu2+ in the cytosol. Bis-molybdenum cofactor synthase, encoded by WP_006892254.1.
- Bis-molybdenum cofactor + GTP + H+ → Bis-molybdopterin mono-guanine dinucleotide + Diphosphate in the cytosol. Bis-molybdopterin guanine dinucleotide synthase (single GDP), encoded by WP_006890381.1 or WP_006892255.1 or (WP_006890381.1 and WP_006892255.1).
- Bis-molybdopterin mono-guanine dinucleotide + GTP + H+ → Bis-molybdopterin guanine dinucleotide + Diphosphate in the cytosol. Bis-molybdopterin guanine dinucleotide synthase, encoded by WP_006890381.1 or WP_006892255.1 or (WP_006890381.1 and WP_006892255.1).
- 2 H+ + Molybdate + Adenylated molybdopterin → AMP + Cu2+ + H2O + Molybdenum cofactor in the cytosol. Molybdenum cofactor synthase, encoded by WP_006892254.1.
- ATP + L-Cysteine + L-Glutamate → ADP + Gamma-L-Glutamyl-L-cysteine + H+ + Phosphate in the cytosol. Gamma-glutamylcysteine synthetase (EC 6.3.2.2), encoded by WP_081466854.1.
- ATP + Gamma-L-Glutamyl-L-cysteine + Glycine → ADP + Reduced glutathione + H+ + Phosphate in the cytosol. Glutathione synthetase (EC 6.3.2.3), encoded by WP_006890745.1.
- Oxidized glutathione + H+ + NADPH ⇌ 2 Reduced glutathione + NADP+ in the cytosol. Glutathione oxidoreductase (EC 1.8.1.7), encoded by WP_006893724.1.
- ATP + L-Glutamate + TRNA (Glu) → AMP + L-Glutamyl-tRNA(Glu) + Diphosphate in the cytosol. Glutamyl-tRNA synthetase (EC 6.1.1.24), encoded by WP_006889670.1 or WP_006894130.1.
- L-Glutamyl-tRNA(Glu) + H+ + NADPH → L-Glutamate 1-semialdehyde + NADP+ + TRNA (Glu) in the cytosol. Glutamyl-tRNA reductase (EC 1.2.1.70), encoded by WP_006890511.1.
- L-Glutamate 1-semialdehyde ⇌ 5-Amino-4-oxopentanoate in the cytosol. Glutamate-1-semialdehyde aminotransferase (EC 5.4.3.8), encoded by WP_006891359.1.
- 2 5-Amino-4-oxopentanoate → H+ + 2 H2O + Porphobilinogen in the cytosol. Porphobilinogen synthase (EC 4.2.1.24), encoded by WP_006890616.1 or WP_006891938.1.
- H2O + 4 Porphobilinogen → Hydroxymethylbilane + 4 Ammonium in the cytosol. Hydroxymethylbilane synthase (EC 4.3.1.8), encoded by WP_040580529.1.
- Hydroxymethylbilane → H2O + Uroporphyrinogen III in the cytosol. Uroporphyrinogen-III synthase (EC 4.2.1.75), encoded by WP_006891806.1.
- 2 S-Adenosyl-L-methionine + Uroporphyrinogen III → 2 S-Adenosyl-L-homocysteine + Dihydrosirohydrochlorin + H+ in the cytosol. Uroporphyrinogen methyltransferase (EC 2.1.1.107), encoded by WP_006890374.1 or WP_006891807.1.
- Dihydrosirohydrochlorin + NAD+ → H+ + NADH + Sirohydrochlorin in the cytosol. Sirohydrochlorin dehydrogenase (NAD) (EC 1.3.1.76), encoded by WP_006890374.1.
- 4 H+ + Uroporphyrinogen III → 4 CO2 + Coproporphyrinogen III in the cytosol. Uroporphyrinogen decarboxylase (uroporphyrinogen III) (EC 4.1.1.37), encoded by WP_006890246.1.
- Coproporphyrinogen III + 2 H+ + O2 → 2 CO2 + 2 H2O + Protoporphyrinogen IX in the cytosol. Coproporphyrinogen oxidase (O2 required) (EC 1.3.3.3), encoded by WP_006889961.1.
- 1.5 O2 + Protoporphyrinogen IX → 3 H2O + Protoporphyrin in the cytosol. Protoporphyrinogen oxidase (aerobic) (EC 1.3.3.4), encoded by WP_006890513.1 or WP_006893660.1.
- 2 S-Adenosyl-L-methionine + Coproporphyrinogen III → 2 CO2 + 2 5'-Deoxyadenosine + 2 L-Methionine + Protoporphyrinogen IX in the cytosol. Oxygen Independent coproporphyrinogen-III oxidase (EC 1.3.99.22), encoded by WP_006891731.1 or WP_006892022.1.
- L-Glutamate + 2-Oxo-3-hydroxy-4-phosphobutanoate ⇌ 2-Oxoglutarate + O-Phospho-4-hydroxy-L-threonine in the cytosol. O-Phospho-4-hydroxy-L-threonine:2-oxoglutarate aminotransferase (EC 2.6.1.52), encoded by WP_006893886.1.
- H2O + O-Phospho-4-hydroxy-L-threonine → 4-Hydroxy-L-threonine + Phosphate in the cytosol. 4-Hydroxy-L-threonine synthase (EC 4.2.3.1), encoded by WP_006890212.1.
- 4-Hydroxy-L-threonine + ATP → ADP + H+ + O-Phospho-4-hydroxy-L-threonine in the cytosol. 4-Hydroxy-L-threonine kinase (EC 2.7.1), no gene assigned.
- 2-Demethylmenaquinol 8 + S-Adenosyl-L-methionine → S-Adenosyl-L-homocysteine + H+ + Menaquinol 8 in the cytosol. S-adenosylmethione:2-demthylmenaquinole methyltransferase (menaquinone 8) (EC 2.1.1.163), encoded by WP_006891365.1 or WP_006891965.1.
- 5-amino-1-(5-phospho-D-ribosyl)imidazole + H2O → 4-Amino-2-methyl-5-phosphomethylpyrimidine + 2 Formate + 4 H+ in the cytosol. 4-amino-2-methyl-5-phosphomethylpyrimidine synthetase, encoded by WP_006891877.1.
- 4-Amino-2-methyl-5-phosphomethylpyrimidine + ATP → 2-Methyl-4-amino-5-hydroxymethylpyrimidine diphosphate + ADP in the cytosol. Phosphomethylpyrimidine kinase (EC 2.7.4.7), encoded by WP_006893632.1 or WP_040581557.1.
- 2-Methyl-4-amino-5-hydroxymethylpyrimidine diphosphate + H2O → 4-Amino-2-methyl-5-phosphomethylpyrimidine + H+ + Phosphate in the cytosol. 2-Methyl-4-amino-5-hydroxymethylpyrimidine diphosphatase, encoded by WP_006889825.1.
- 5-amino-1-(5-phospho-D-ribosyl)imidazole + H2O + NAD+ → 4-Amino-2-methyl-5-phosphomethylpyrimidine + 2 Formate + 3 H+ + NADH in the cytosol. 4-amino-2-methyl-5-phosphomethylpyrimidine synthetase, encoded by WP_006891877.1.
- L-Aspartate + H+ → Beta-Alanine + CO2 in the cytosol. Aspartate 1-decarboxylase (EC 4.1.1.15), encoded by WP_006890420.1 or WP_006891837.1.
- Beta-Alanine + ATP + (R)-Pantoate → AMP + H+ + (R)-Pantothenate + Diphosphate in the cytosol. Pantothenate synthase (EC 6.3.2.1), encoded by WP_006891836.1.
- ATP + (R)-Pantothenate → D-4'-Phosphopantothenate + ADP + H+ in the cytosol. Pantothenate kinase (EC 2.7.1.33), encoded by WP_006893371.1.
- D-4'-Phosphopantothenate + CTP + L-Cysteine → N-((R)-4-Phosphopantothenoyl)-L-cysteine + CMP + H+ + Diphosphate in the cytosol. Phosphopantothenate-cysteine ligase (EC 6.3.2.5), encoded by WP_006891031.1.
- N-((R)-4-Phosphopantothenoyl)-L-cysteine + H+ → CO2 + Pantetheine 4'-phosphate in the cytosol. Phosphopantothenoylcysteine decarboxylase (EC 4.1.1.36), encoded by WP_006891031.1.
- ATP + H+ + Pantetheine 4'-phosphate → Dephospho-CoA + Diphosphate in the cytosol. Pantetheine-phosphate adenylyltransferase (EC 2.7.7.3), encoded by WP_006892863.1.
- ATP + Dephospho-CoA → ADP + CoA + H+ in the cytosol. Dephospho-CoA kinase (EC 2.7.1.24), encoded by WP_006891915.1.
- L-Aspartate + Ubiquinone-8 → H+ + Iminoaspartate + Ubiquinol-8 in the cytosol. L-aspartate oxidase, encoded by WP_006889507.1.
- L-Aspartate + Fumarate → H+ + Iminoaspartate + Succinate in the cytosol. L-aspartate oxidase (EC 1.5.99), encoded by WP_006889507.1.
- L-Aspartate + O2 → H+ + Hydrogen peroxide + Iminoaspartate in the cytosol. L-aspartate oxidase (EC 1.4.3.16), encoded by WP_006889507.1.
- L-Cysteine + Dethiobiotin → L-Alanine + Biotin + 2 H+ in the cytosol. Biotin synthase (ala-L producing), encoded by WP_006889355.1.
- S-Adenosyl-L-methionine + Dethiobiotin + Sulfur → Biotin + 5'-Deoxyadenosine + H+ + L-Methionine in the cytosol. Biotin synthase (EC 2.8.1.6), encoded by WP_006889355.1.
- ATP + Cobinamide + H+ ⇌ Adenosyl cobinamide + Inorganic triphosphate in the cytosol. Cobinamide adenyltransferase (EC 2.5.1.17), encoded by WP_006890304.1.
- ATP + Cob(I)alamin + H+ ⇌ Adenosylcobalamin + Inorganic triphosphate in the cytosol. Cob(I)alamin adenosyltransferase (EC 2.5.1.17), encoded by WP_006890304.1.
- ATP + Cobinamide + H2O → Adenosyl cobinamide + Phosphate + Diphosphate in the cytosol. Cobinamide adenyltransferase, encoded by WP_006890304.1.
- ATP + Cob(I)alamin + H2O → Adenosylcobalamin + Phosphate + Diphosphate in the cytosol. Cob(I)alamin adenosyltransferase (EC 2.5.1.17), encoded by WP_006890304.1.
- Chorismate → 4-Hydroxybenzoate + Pyruvate in the cytosol. Chorismate pyruvate lyase (EC 4.1.3.40), encoded by WP_006890603.1 or WP_006891949.1.
- GTP + H2O → Cyclic pyranopterin monophosphate + Diphosphate in the cytosol. Cyclic pyranopterin monophosphate synthase (EC 4.1.99.18), no gene assigned.
- D-Ribulose 5-phosphate → 3,4-dihydroxy-2-butanone 4-phosphate + Formate + H+ in the cytosol. 3,4-Dihydroxy-2-butanone-4-phosphate synthase (EC 4.1.99.12), encoded by WP_006890079.1 or WP_006891374.1.
- 4-(1-D-Ribitylamino)-5-aminouracil + 3,4-dihydroxy-2-butanone 4-phosphate → 6,7-Dimethyl-8-(1-D-ribityl)lumazine + 2 H2O + Phosphate in the cytosol. Riboflavin synthase (EC 2.5.1.78), encoded by WP_006890080.1.
- 2 6,7-Dimethyl-8-(1-D-ribityl)lumazine → 4-(1-D-Ribitylamino)-5-aminouracil + Riboflavin in the cytosol. Riboflavin synthase (EC 2.5.1.9), encoded by WP_006890078.1.
- H+ + NADPH + Riboflavin → NADP+ + Reduced riboflavin in the cytosol. Flavin reductase (EC 1.5.1.41), encoded by WP_006891429.1 or WP_006894025.1.
- H+ + NADH + Riboflavin → NAD+ + Reduced riboflavin in the cytosol. Flavin reductase (NAD) (EC 1.5.1.41), encoded by WP_006891429.1 or WP_006894025.1.
- ATP + Riboflavin → ADP + FMN + H+ in the cytosol. Riboflavin kinase (EC 2.7.1.26), encoded by WP_006890698.1.
- ATP + FMN + H+ → FAD + Diphosphate in the cytosol. FMN adenylyltransferase (EC 2.7.7.2), encoded by WP_006890698.1.
- FMN + H+ + NADH → Reduced FMN + NAD+ in the cytosol. FMN reductase (EC 1.5.1.42), encoded by WP_006891429.1 or WP_006892789.1.
- FMN + H+ + NADPH → Reduced FMN + NADP+ in the cytosol. FMN reductase (EC 1.5.1.39), encoded by WP_006891429.1.
- D-Erythrose 4-phosphate + H2O + NAD+ ⇌ 4-Phospho-D-erythronate + 2 H+ + NADH in the cytosol. Erythrose 4-phosphate dehydrogenase (EC 1.2.1.72), no gene assigned.
- 4-Phospho-D-erythronate + NAD+ ⇌ H+ + NADH + 2-Oxo-3-hydroxy-4-phosphobutanoate in the cytosol. Erythronate 4-phosphate (4per) dehydrogenase (EC 1.1.1.290), no gene assigned.
- FAD + H+ + NADH → FADH2 + NAD+ in the cytosol. FAD reductase (EC 1.5.1.45), encoded by WP_006891429.1.
- FADH2 + 2 Fe3+ → FAD + 2 Fe2+ + 2 H+ in the cytosol. Fe(III) reduction, encoded by WP_006891429.1.
- ATP + GDP → AMP + H+ + Guanosine 3',5'-bis(diphosphate) in the cytosol. GDP diphosphokinase (EC 2.7.6.5), encoded by WP_006891519.1 or WP_006891954.1.
- H2O + Guanosine 3',5'-bis(diphosphate) → GDP + Diphosphate in the cytosol. Guanosine-3',5'-bis(diphosphate) 3'-diphosphatase (EC 3.1.7.2), encoded by WP_006891880.1 or WP_006891954.1.
- Reduced glutathione + H2O → Cys-Gly + L-Glutamate in the periplasm. Glutathione hydralase (periplasmic) (EC 3.4.19, 3.4.19.13), encoded by WP_006894149.1.
- GTP + H2O → 2-Amino-4-hydroxy-6-(erythro-1,2,3-trihydroxypropyl)dihydropteridine triphosphate + Formate + H+ in the cytosol. GTP cyclohydrolase I (EC 3.5.4.16), encoded by WP_006890016.1 or WP_006893195.1.
- 2-Amino-4-hydroxy-6-(erythro-1,2,3-trihydroxypropyl)dihydropteridine triphosphate + H2O → Dihydroneopterin monophosphate + H+ + Diphosphate in the cytosol. Dihydroneopterin triphosphate pyrophosphatase (EC 3.6.1.67), encoded by WP_006889302.1 or WP_006890024.1 or WP_006892119.1.
- Dihydroneopterin monophosphate + H2O → Dihydroneopterin + Phosphate in the cytosol. Dihydroneopterin monophosphate dephosphorylase (EC 3.6.1.-), encoded by WP_006890024.1 or WP_006892119.1 or WP_006894009.1.
- Dihydroneopterin ⇌ 6-hydroxymethyl dihydropterin + Glycolaldehyde in the cytosol. Dihydroneopterin aldolase reversible (EC 4.1.2.25), encoded by WP_006890755.1.
- 6-hydroxymethyl dihydropterin + ATP → 6-hydroxymethyl-dihydropterin pyrophosphate + AMP + H+ in the cytosol. 6-hydroxymethyl-dihydropterin pyrophosphokinase (EC 2.7.6.3), encoded by WP_006891833.1.
- GTP + 3 H2O → 2,5-Diamino-6-(ribosylamino)-4-(3H)-pyrimidinone 5'-phosphate + Formate + 2 H+ + Diphosphate in the cytosol. GTP cyclohydrolase II (25drapp) (EC 3.5.4.25), encoded by WP_006890079.1 or WP_006891374.1.
- 2,5-Diamino-6-(ribosylamino)-4-(3H)-pyrimidinone 5'-phosphate + H+ + H2O → 5-Amino-6-(5'-phosphoribosylamino)uracil + Ammonium in the cytosol. Diaminohydroxyphosphoribosylaminopryrimidine deaminase (25drapp) (EC 3.5.4.26), encoded by WP_006890077.1.
- 5-Amino-6-(5'-phosphoribosylamino)uracil + H+ + NADPH → 5-Amino-6-(5'-phosphoribitylamino)uracil + NADP+ in the cytosol. 5-amino-6-(5-phosphoribosylamino)uracil reductase (EC 1.1.1.193), encoded by WP_006890077.1.
- 5-Amino-6-(5'-phosphoribitylamino)uracil + H2O → 4-(1-D-Ribitylamino)-5-aminouracil + Phosphate in the cytosol. Pyrimidine phosphatase (EC 3.1.3.-), no gene assigned.
- ATP + GTP → AMP + Guanosine 3'-diphosphate 5'-triphosphate + H+ in the cytosol. GTP diphosphokinase (EC 2.7.6.5), encoded by WP_006891519.1.
- Guanosine 3'-diphosphate 5'-triphosphate + H2O → GTP + Diphosphate in the cytosol. Guanosine 3'-diphosphate 5'-triphosphate 3'-diphosphatase (EC 3.1.7.2), encoded by WP_006891880.1 or WP_006891954.1.
- Guanosine 3'-diphosphate 5'-triphosphate + H2O → H+ + Phosphate + Guanosine 3',5'-bis(diphosphate) in the cytosol. Guanosine-5'-triphosphate,3'-diphosphate diphosphatase (EC 3.6.1.40), encoded by WP_006889976.1.
- 4-Amino-5-hydroxymethyl-2-methylpyrimidine + ATP → 4-Amino-2-methyl-5-phosphomethylpyrimidine + ADP + H+ in the cytosol. Hydroxymethylpyrimidine kinase (ATP) (EC 2.7.1.49), encoded by WP_006893081.1 or WP_006893632.1 or WP_040581557.1.
- H+ + Octanoyl-ACP (n-C8:0ACP) → Acyl carrier protein + Octanoate (protein bound) in the cytosol. Lipoyl(octanoyl) transferase, encoded by WP_006890556.1.
- 3-Methyl-2-oxobutanoate + H2O + 5,10-Methylenetetrahydrofolate → 2-Dehydropantoate + 5,6,7,8-Tetrahydrofolate in the cytosol. 3-methyl-2-oxobutanoate hydroxymethyltransferase (EC 2.1.2.11), encoded by WP_006891834.1.
- 2-Dehydropantoate + H+ + NADPH → NADP+ + (R)-Pantoate in the cytosol. 2-dehydropantoate 2-reductase (EC 1.1.1.169), encoded by WP_040580106.1.
- H2O + NAD+ → AMP + 2 H+ + NMN in the cytosol. NAD diphosphatase (EC 3.6.1.9), encoded by WP_006890019.1.
- ATP + NAD+ → ADP + H+ + NADP+ in the cytosol. NAD kinase (EC 2.7.1.23), encoded by WP_006889386.1.
- ATP + Deamino-NAD+ + Ammonium → AMP + H+ + NAD+ + Diphosphate in the cytosol. NAD synthase (nh3) (EC 6.3.1.5), encoded by WP_006891015.1.
- H2O + Nicotinamide → Nicotinate + Ammonium in the cytosol. Nicotinamidase (EC 3.5.1.19), encoded by WP_006889484.1 or WP_006893521.1.
- O-Succinylbenzoyl-CoA → CoA + 1,4-Dihydroxy-2-naphthoate in the cytosol. Naphthoate synthase (EC 4.1.3.36), encoded by WP_006891471.1.
- S-Adenosyl-L-methionine + NADPH + L-Tyrosine → P-Cresol + 5'-Deoxyadenosine + Dehydroglycine + H+ + L-Methionine + NADP+ in the cytosol. Tyrosine lyase (EC 4.1.99.19), encoded by WP_006891739.1.

Genes: WP_006889825.1, WP_006890212.1, WP_006890006.1, WP_006890007.1, WP_006890603.1, WP_006890604.1, WP_006893583.1, WP_006890588.1, WP_006891365.1, WP_006891965.1, WP_006889268.1, WP_006891877.1, WP_006890077.1, WP_006890420.1, WP_006891837.1, WP_006889507.1, WP_006892254.1, WP_006890381.1, WP_006892255.1, WP_006889355.1, WP_006890304.1, WP_006890508.1, WP_006891949.1, WP_006889961.1, WP_006891731.1, WP_006892022.1, WP_006890079.1, WP_006891374.1, WP_006891260.1, WP_006890068.1, WP_006893989.1, WP_006890755.1, WP_006889931.1, WP_006889269.1, WP_006893892.1, WP_006890024.1, WP_006892119.1, WP_006894009.1, WP_006889302.1, WP_006891915.1, WP_040580106.1, WP_006889950.1, WP_006889886.1, WP_006891429.1, WP_006893196.1, WP_006894025.1, WP_006890698.1, WP_006892789.1, WP_006891359.1, WP_006891519.1, WP_006891954.1, WP_006891880.1, WP_081466854.1, WP_006890511.1, WP_006889670.1, WP_006894130.1, WP_006889234.1, WP_006893724.1, WP_006894149.1, WP_006890745.1, WP_006890016.1, WP_006893195.1, WP_006889976.1, WP_006890361.1, WP_006893387.1, WP_040580529.1, WP_006893081.1, WP_006893632.1, WP_040581557.1, WP_006891833.1, WP_006889251.1, WP_006892553.1, WP_006892552.1, WP_006893782.1, WP_006894083.1, WP_006889250.1, WP_006893047.1, WP_006890556.1, WP_006890557.1, WP_006892625.1, WP_006893529.1, WP_006892541.1, WP_006893770.1, WP_006893769.1, WP_006891767.1, WP_006891834.1, WP_006890750.1, WP_006891768.1, WP_006892361.1, WP_006890019.1, WP_006889386.1, WP_006891015.1, WP_006889484.1, WP_006893521.1, WP_006890693.1, WP_006891471.1, WP_006890857.1, WP_006893886.1, WP_006891824.1, WP_006892368.1, WP_006891961.1, WP_006891836.1, WP_006889247.1, WP_006890293.1, WP_006893371.1, WP_006890616.1, WP_006891938.1, WP_006891031.1, WP_006890513.1, WP_006893660.1, WP_006892863.1, WP_006893934.1, WP_006890080.1, WP_006890078.1, WP_006890374.1, WP_006890082.1, WP_006891859.1, WP_006893265.1, WP_006891739.1, WP_006889948.1, WP_006891807.1, WP_006891806.1, WP_006890246.1

Subsystem: Cofactor and Prosthetic Group Biosynthesis